Organism: Chryseobacterium panacisoli. Proteins placed by automatic annotation (unreviewed entries).

Member: methylisocitrate lyase (EC 4.1.3.30). Genes: prpB (FW781_18550, A0A5D8ZHY6)
  (2S,3R)-3-hydroxybutane-1,2,3-tricarboxylate = pyruvate + succinate [RHEA:16809]

Pathway: propanoate degradation (organic acid metabolism) in Chryseobacterium panacisoli.
